A KEGG organism pathway
Organism: Pseudoduganella lutea (Prokaryotes > Bacteria > Betaproteobacteria > Pseudoduganella)
The steps and any description are KEGG's general ones. This genome's genes are matched to them by orthology.
Only part of this genome's gene assignments is listed here.

## Genes
EWM63_12435: long-chain fatty acid--CoA ligase [K01897; EC 6.2.1.3]
EWM63_14345: NAD(+) diphosphatase [K03426; EC 3.6.1.22]

The pathway described above: Peroxisome - Pseudoduganella lutea
KEGG pathway plue04146
Class: Cellular Processes > Transport and catabolism

Peroxisomes are essential organelles that play a key role in redox signalling and lipid homeostasis. They contribute to many crucial metabolic processes such as fatty acid oxidation, biosynthesis of ether lipids and free radical detoxification. The biogenesis of peroxisomes starts with the early peroxins PEX3, PEX16 and PEX19 and proceeds via several steps. The import of membrane proteins into peroxisomes needs PEX19 for recognition, targeting and insertion via docking at PEX3. Matrix proteins in the cytosol are recognized by peroxisomal targeting signals (PTS) and transported to the docking complex at the peroxisomal membrane. Peroxisomes' deficiencies lead to severe and often fatal inherited peroxisomal disorders (PD). PDs are usually classified in two groups. The first group is disorders of peroxisome biogenesis which include Zellweger syndrome, and the second group is single peroxisomal enzyme deficiencies.
